Organism: Triticum aestivum
Source: MapMan bin assignment (PLAZA 5.0)

Genes assigned to this bin (19):
- LOC123045891 (protein NLP2)
- LOC123053765 (protein NLP2)
- LOC123060841 (protein NLP3)
- LOC123069422 (protein NLP3)
- LOC123077913 (protein NLP3)
- LOC123086785 (protein NLP2)
- LOC123089987 (protein NLP2)
- LOC123093599 (protein NLP1)
- LOC123096181 (protein NLP2)
- LOC123098874 (protein NLP1)
- LOC123104721 (protein NLP1-like)
- LOC123105806 (protein NLP1)
- LOC123114064 (protein NLP1)
- LOC123122517 (protein NLP1-like)
- LOC123123553 (protein NLP4)
- LOC123132125 (protein NLP3)
- LOC123143667 (protein NLP3)
- LOC123189646 (protein NLP2)
- TraesCS5B03G0877500

MapMan bin: External stimuli response > symbiont > symbiosis signalling pathway > transcription factor (NIN)
Identifier: 26.10.1.8
Parent bin: External stimuli response > symbiont > symbiosis signalling pathway
